MapMan bin: Protein modification > targeting peptide maturation > mitochondrion > targeting peptid degrading peptidase (PreP)
Species: Ceratophyllum demersum
Database: MapMan bin assignment (PLAZA 5.0)
Identifier: 18.11.2.6
Parent bin: Protein modification > targeting peptide maturation > mitochondrion

Genes assigned to this bin (1):
- CDE10G0143
